Organism: Tarenaya hassleriana
Source: MapMan bin assignment (PLAZA 5.0)

Genes assigned to this bin (1):
- THA.LOC104822043

MapMan bin: Cell wall organisation > sporopollenin > biosynthesis > long-chain fatty acid hydroxylase
Identifier: 21.8.1.8
Parent bin: Cell wall organisation > sporopollenin > biosynthesis
